Cytoskeleton organisation > microfilament network > actin polymerisation > Arp2/3 actin polymerization initiation complex
Sequoiadendron giganteum, MapMan bin assignment (PLAZA 5.0)

Identifier: 20.2.2.1
Parent bin: Cytoskeleton organisation > microfilament network > actin polymerisation
Child terms with annotated genes: Cytoskeleton organisation > microfilament network > actin polymerisation > Arp2/3 actin polymerization initiation complex > component Arp2 (1); Cytoskeleton organisation > microfilament network > actin polymerisation > Arp2/3 actin polymerization initiation complex > component Arp3 (1); Cytoskeleton organisation > microfilament network > actin polymerisation > Arp2/3 actin polymerization initiation complex > component ArpC1 (2); Cytoskeleton organisation > microfilament network > actin polymerisation > Arp2/3 actin polymerization initiation complex > component ArpC2 (2); Cytoskeleton organisation > microfilament network > actin polymerisation > Arp2/3 actin polymerization initiation complex > component ArpC3 (1); Cytoskeleton organisation > microfilament network > actin polymerisation > Arp2/3 actin polymerization initiation complex > component ArpC5 (1)

Cytoskeleton organisation > microfilament network > actin polymerisation > Arp2/3 actin polymerization initiation complex > component Arp2 (1):
SEGI_18631

Cytoskeleton organisation > microfilament network > actin polymerisation > Arp2/3 actin polymerization initiation complex > component Arp3 (1):
SEGI_24920

Cytoskeleton organisation > microfilament network > actin polymerisation > Arp2/3 actin polymerization initiation complex > component ArpC1 (2):
SEGI_23574 SEGI_36522

Cytoskeleton organisation > microfilament network > actin polymerisation > Arp2/3 actin polymerization initiation complex > component ArpC2 (2):
SEGI_02118, SEGI_18231

Cytoskeleton organisation > microfilament network > actin polymerisation > Arp2/3 actin polymerization initiation complex > component ArpC3 (1):
SEGI_28631

Cytoskeleton organisation > microfilament network > actin polymerisation > Arp2/3 actin polymerization initiation complex > component ArpC5 (1):
SEGI_29435
